One subsystem of EMBL GEMs Bacillus gottheilii FJAT 2394, a genome-scale metabolic model of Bacillus gottheilii FJAT 2394: 41 reactions and 17 genes.
The model file names no subsystems; reactions are grouped by the subsystem or pathway that their identifiers have in BiGG, VMH, KEGG or MetaCyc, so a group may be only a fragment of its pathway.

- Butanoyl-CoA + FAD <-> Crotonoyl-CoA + FADH2 in the cytosol. Acyl-CoA dehydrogenase (butanoyl-CoA) (EC 1.3.99.3), no gene assigned.
- (S)-3-Hydroxybutanoyl-CoA <-> Crotonoyl-CoA + H2O in the cytosol. 3-hydroxyacyl-CoA dehydratase (3-hydroxybutanoyl-CoA) (EC 4.2.1.55), encoded by WP_066442719.1 or WP_082851708.1.
- FAD + Hexanoyl-CoA (n-C6:0CoA) <-> FADH2 + Trans-Hex-2-enoyl-CoA in the cytosol. Acyl-CoA dehydrogenase (hexanoyl-CoA) (EC 1.3.99.3), no gene assigned.
- (S)-3-Hydroxyhexanoyl-CoA <-> H2O + Trans-Hex-2-enoyl-CoA in the cytosol. 3-hydroxyacyl-CoA dehydratase (3-hydroxyhexanoyl-CoA) (EC 4.2.1.74), encoded by WP_066442719.1 or WP_066443089.1 or WP_066447745.1 or WP_082851708.1.
- FAD + Octanoyl-CoA (n-C8:0CoA) <-> FADH2 + Trans-Oct-2-enoyl-CoA in the cytosol. Acyl-CoA dehydrogenase (octanoyl-CoA) (EC 1.3.99.3), no gene assigned.
- (S)-3-Hydroxyoctanoyl-CoA <-> H2O + Trans-Oct-2-enoyl-CoA in the cytosol. 3-hydroxyacyl-CoA dehydratase (3-hydroxyoctanoyl-CoA) (EC 4.2.1.74), encoded by WP_066442719.1 or WP_066443089.1 or WP_066447745.1 or WP_082851708.1.
- Tetradecenoyl-CoA (n-C14:1CoA) <-> Trans-Tetradec-2-enoyl-CoA in the cytosol. 3-cis-2-trans-enoyl-CoA isomerase (EC 5.3.3.8), encoded by WP_066442719.1 or WP_066449083.1 or WP_082851708.1.
- (S)-3-Hydroxytetradecanoyl-CoA <-> H2O + Trans-Tetradec-2-enoyl-CoA in the cytosol. 3-hydroxyacyl-CoA dehydratase (3-hydroxytetradecanoyl-CoA) (EC 4.2.1.74), encoded by WP_066442719.1 or WP_066443089.1 or WP_066447745.1 or WP_082851708.1.
- Hexadecenoyl-CoA (n-C16:1CoA) <-> Trans-Hexadec-2-enoyl-CoA in the cytosol. 3-cis-2-trans-enoyl-CoA isomerase (EC 5.3.3.8), encoded by WP_066442719.1 or WP_066449083.1 or WP_082851708.1.
- FAD + Palmitoyl-CoA (n-C16:0CoA) <-> FADH2 + Trans-Hexadec-2-enoyl-CoA in the cytosol. Acyl-CoA dehydrogenase (hexadecanoyl-CoA) (EC 1.3.99.3), no gene assigned.
- (S)-3-Hydroxyhexadecanoyl-CoA <-> H2O + Trans-Hexadec-2-enoyl-CoA in the cytosol. 3-hydroxyacyl-CoA dehydratase (3-hydroxyhexadecanoyl-CoA) (EC 4.2.1.74), encoded by WP_066442719.1 or WP_066443089.1 or WP_066447745.1 or WP_082851708.1.
- Octadecenoyl-CoA (n-C18:1CoA) <-> Trans-Octadec-2-enoyl-CoA in the cytosol. 3-cis-2-trans-enoyl-CoA isomerase (EC 5.3.3.8), encoded by WP_066442719.1 or WP_066449083.1 or WP_082851708.1.
- (S)-3-Hydroxyoctadecanoyl-CoA <-> H2O + Trans-Octadec-2-enoyl-CoA in the cytosol. 3-hydroxyacyl-CoA dehydratase (3-hydroxyoctadecanoyl-CoA) (EC 4.2.1.134), encoded by WP_066442719.1 or WP_082851708.1.
- (S)-3-Hydroxybutanoyl-CoA + NAD+ -> Acetoacetyl-CoA + H+ + NADH in the cytosol. 3-hydroxyacyl-CoA dehydrogenase (acetoacetyl-CoA) (EC 1.1.1.35), encoded by WP_066449083.1.
- 2 Acetyl-CoA <-> Acetoacetyl-CoA + CoA in the cytosol. Acetyl-CoA C-acetyltransferase (EC 2.3.1.9), encoded by WP_066442280.1 or WP_066448098.1.
- (S)-3-Hydroxyoctadecanoyl-CoA + NAD+ -> 3-Oxooctadecanoyl-CoA + H+ + NADH in the cytosol. 3-hydroxyacyl-CoA dehydrogenase (3-oxooctadecanoyl-CoA) (EC 1.1.1.35), encoded by WP_066449083.1.
- 3-Oxooctadecanoyl-CoA + CoA <-> Acetyl-CoA + Palmitoyl-CoA (n-C16:0CoA) in the cytosol. Acetyl-CoA acyltransferase (hexadecanoyl-CoA), (r), no gene assigned.
- Acetyl-CoA + Butanoyl-CoA <-> 3-Oxohexanoyl-CoA + CoA in the cytosol. Acetyl-CoA C-acyltransferase (butanoyl-CoA) (r) (EC 2.3.1.9), encoded by WP_066442753.1.
- 3-Oxohexanoyl-CoA + H+ + NADH <-> (S)-3-Hydroxyhexanoyl-CoA + NAD+ in the cytosol. 3-hydroxyacyl-CoA dehydrogenase (3-oxohexanoyl-CoA) (EC 1.1.1.35), encoded by WP_066442752.1.
- (S)-3-Hydroxyhexanoyl-CoA + NAD+ -> 3-Oxohexanoyl-CoA + H+ + NADH in the cytosol. 3-hydroxyacyl-CoA dehydrogenase (3-oxohexanoyl-CoA) (EC 1.1.1.35), encoded by WP_066449083.1.
- Acetyl-CoA + Hexanoyl-CoA (n-C6:0CoA) <-> 3-Oxooctanoyl-CoA + CoA in the cytosol. Acetyl-CoA C-acyltransferase (hexanoyl-CoA) (r) (EC 2.3.1.9), encoded by WP_066442753.1.
- 3-Oxooctanoyl-CoA + H+ + NADH <-> (S)-3-Hydroxyoctanoyl-CoA + NAD+ in the cytosol. 3-hydroxyacyl-CoA dehydrogenase (3-oxooctanoyl-CoA) (EC 1.1.1.35), encoded by WP_066442752.1.
- (S)-3-Hydroxyoctanoyl-CoA + NAD+ -> 3-Oxooctanoyl-CoA + H+ + NADH in the cytosol. 3-hydroxyacyl-CoA dehydrogenase (3-oxooctanoyl-CoA) (EC 1.1.1.35), encoded by WP_066449083.1.
- Acetyl-CoA + Octanoyl-CoA (n-C8:0CoA) <-> 3-Oxodecanoyl-CoA + CoA in the cytosol. Acetyl-CoA C-acyltransferase (octanoyl-CoA) (r) (EC 2.3.1.9), encoded by WP_066442753.1.
- 3-Oxodecanoyl-CoA + H+ + NADH <-> (S)-3-Hydroxydecanoyl-CoA + NAD+ in the cytosol. 3-hydroxyacyl-CoA dehydrogenase (3-oxodecanoyl-CoA) (EC 1.1.1.35), encoded by WP_066442752.1.
- (S)-3-Hydroxydecanoyl-CoA <-> Trans-Dec-2-enoyl-CoA + H2O in the cytosol. 3-hydroxyacyl-CoA dehydratase (3-hydroxydecanoyl-CoA) (EC 4.2.1.74), encoded by WP_066442719.1 or WP_066443089.1 or WP_066447745.1 or WP_082851708.1.
- (S)-3-Hydroxydecanoyl-CoA + NAD+ -> 3-Oxodecanoyl-CoA + H+ + NADH in the cytosol. 3-hydroxyacyl-CoA dehydrogenase (3-oxodecanoyl-CoA) (EC 1.1.1.35), encoded by WP_066449083.1.
- Acetyl-CoA + Dodecanoyl-CoA (n-C12:0CoA) <-> 3-Oxotetradecanoyl-CoA + CoA in the cytosol. Acetyl-CoA C-acyltransferase (dodecanoyl-CoA) (r) (EC 2.3.1.9), no gene assigned.
- 3-Oxotetradecanoyl-CoA + H+ + NADH <-> (S)-3-Hydroxytetradecanoyl-CoA + NAD+ in the cytosol. 3-hydroxyacyl-CoA dehydrogenase (3-oxotetradecanoyl-CoA) (EC 1.1.1.35), encoded by WP_066442752.1.
- (S)-3-Hydroxytetradecanoyl-CoA + NAD+ -> 3-Oxotetradecanoyl-CoA + H+ + NADH in the cytosol. 3-hydroxyacyl-CoA dehydrogenase (3-oxotetradecanoyl-CoA) (EC 1.1.1.35), encoded by WP_066449083.1.
- Acetyl-CoA + Tetradecanoyl-CoA (n-C14:0CoA) <-> 3-Oxohexadecanoyl-CoA + CoA in the cytosol. Acetyl-CoA C-acyltransferase (tetradecanoyl-CoA) (r) (EC 2.3.1.9), encoded by WP_066442753.1.
- 3-Oxohexadecanoyl-CoA + H+ + NADH <-> (S)-3-Hydroxyhexadecanoyl-CoA + NAD+ in the cytosol. 3-hydroxyacyl-CoA dehydrogenase (3-oxohexadecanoyl-CoA) (EC 1.1.1.35), encoded by WP_066442752.1.
- (S)-3-Hydroxyhexadecanoyl-CoA + NAD+ -> 3-Oxohexadecanoyl-CoA + H+ + NADH in the cytosol. 3-hydroxyacyl-CoA dehydrogenase (3-oxohexadecanoyl-CoA) (EC 1.1.1.35), encoded by WP_066449083.1.
- Acetyl-CoA + ATP + Bicarbonate -> ADP + H+ + Malonyl-CoA + Phosphate in the cytosol. Acetyl-CoA carboxylase (EC 6.4.1.2), encoded by WP_066443034.1 and WP_066443035.1 and WP_066443769.1 and WP_066444245.1 and WP_066451515.1.
- Acyl carrier protein + Malonyl-CoA <-> CoA + Malonyl-[acyl-carrier protein] in the cytosol. Malonyl-CoA-ACP transacylase (EC 2.3.1.86), no gene assigned.
- Acetyl-ACP + H+ + Malonyl-[acyl-carrier protein] -> Acyl carrier protein + Acetoacetyl-ACP + CO2 in the cytosol. Beta-ketoacyl-ACP synthase (EC 2.3.1.86), encoded by WP_066445384.1 or WP_066449034.1.
- Acyl carrier protein + Acetyl-CoA <-> Acetyl-ACP + CoA in the cytosol. Acetyl-CoA ACP transacylase (EC 2.3.1.86), encoded by WP_066445384.1 or WP_066449034.1 or (WP_066445384.1 and WP_066446707.1).
- Acetyl-CoA + H+ + Malonyl-[acyl-carrier protein] -> Acetoacetyl-ACP + CO2 + CoA in the cytosol. Beta-ketoacyl-ACP synthase (2) (EC 2.3.1.180), encoded by WP_066445384.1 or WP_066449034.1.
- H+ + Malonyl-[acyl-carrier protein] -> Acetyl-ACP + CO2 in the cytosol. Malonyl-ACP decarboxylase (EC 4.1.1.87), encoded by WP_066445384.1 or WP_066449034.1.
- 3-Oxododecanoyl-CoA + H+ + NADH <-> (S)-3-Hydroxydodecanoyl-CoA + NAD+ in the cytosol. 3-hydroxyacyl-CoA dehydrogenase (3-oxododecanoyl-CoA) (EC 1.1.1.35), encoded by WP_066442752.1.
- (S)-3-Hydroxydodecanoyl-CoA + NAD+ -> 3-Oxododecanoyl-CoA + H+ + NADH in the cytosol. 3-hydroxyacyl-CoA dehydrogenase (3-oxododecanoyl-CoA) (EC 1.1.1.35), encoded by WP_066449083.1.

Genes: WP_066442280.1, WP_066448098.1, WP_066442753.1, WP_066443034.1, WP_066443035.1, WP_066443769.1, WP_066444245.1, WP_066451515.1, WP_066445384.1, WP_066449034.1, WP_066446707.1, WP_066442719.1, WP_066449083.1, WP_082851708.1, WP_066443089.1, WP_066447745.1, WP_066442752.1

Subsystem: Membrane Lipid Metabolism